Organism: Devosia crocina. Proteins placed by automatic annotation (unreviewed entries).

Sub-pathway: 2-oxobutanoate from L-threonine
Step 1 of 1: threonine ammonia-lyase (EC 4.3.1.19). Genes: ilvA (SAMN05216456_0472, A0A1I7N0R3)
  L-threonine = 2-oxobutanoate + NH4(+) [RHEA:22108]

Sub-pathway: 2-oxobutanoate from pyruvate
Step 1 of 3: (R)-citramalate synthase (EC 2.3.3.21). Genes: SAMN05216456_2204 (A0A1I7NM06)
  pyruvate + acetyl-CoA + H2O = (3R)-citramalate + CoA + H(+) [RHEA:19045]

Sub-pathway: L-isoleucine from 2-oxobutanoate
Step 1 of 4: acetolactate synthase (EC 2.2.1.6). Genes: SAMN05216456_1056 (A0A1I7N7C3), SAMN05216456_1057 (A0A1I7N7D6)
  2 pyruvate + H(+) = (2S)-2-acetolactate + CO2 [RHEA:25249]
Step 2 of 4: ketol-acid reductoisomerase (NADP(+)) (EC 1.1.1.86); ketol-acid reductoisomerase [NAD(P)(+)] (EC 1.1.1.383). Genes: ilvC (SAMN05216456_1066, A0A1I7N7F5)
  (2R)-2,3-dihydroxy-3-methylbutanoate + NADP(+) = (2S)-2-acetolactate + NADPH + H(+) [RHEA:22068]
  (2R,3R)-2,3-dihydroxy-3-methylpentanoate + NADP(+) = (S)-2-ethyl-2-hydroxy-3-oxobutanoate + NADPH + H(+) [RHEA:13493]
Step 3 of 4: dihydroxy-acid dehydratase (EC 4.2.1.9). Genes: ilvD (SAMN05216456_2670, A0A1I7NQI1)
  (2R,3R)-2,3-dihydroxy-3-methylpentanoate = (S)-3-methyl-2-oxopentanoate + H2O [RHEA:27694]
  (2R)-2,3-dihydroxy-3-methylbutanoate = 3-methyl-2-oxobutanoate + H2O [RHEA:24809]
Step 4 of 4: branched-chain-amino-acid transaminase (EC 2.6.1.42). Genes: ilvE (SAMN05216456_0829, A0A1I7N516)
  L-leucine + 2-oxoglutarate = 4-methyl-2-oxopentanoate + L-glutamate [RHEA:18321]
  L-isoleucine + 2-oxoglutarate = (S)-3-methyl-2-oxopentanoate + L-glutamate [RHEA:24801]
  L-valine + 2-oxoglutarate = 3-methyl-2-oxobutanoate + L-glutamate [RHEA:24813]

Pathway: L-isoleucine biosynthesis (amino-acid biosynthesis) in Devosia crocina.
